Organism: Martelella mediterranea DSM 17316 MACL11, genome GCF_002043005.1 (Alphaproteobacteria); 7 of 9 orthologous groups of one pathway present.

- NadB, Aspartate oxidase (COG0029; EC 1.4.3.16): Mame_RS03230 (WP_018065705.1, 505 aa)
  L-aspartate + O2 = iminosuccinate + H2O2
- NadA, Quinolinate synthase (COG0379; EC 2.5.1.72): Mame_RS03225 (WP_018065704.1, 323 aa)
  iminosuccinate + dihydroxyacetone phosphate = quinolinate + phosphate + 2 H2O + H(+)
- NadC, Nicotinate-nucleotide pyrophosphorylase (COG0157; EC 2.4.2.19): Mame_RS03235 (WP_018065706.1, 282 aa)
  nicotinate beta-D-ribonucleotide + CO2 + diphosphate = quinolinate + 5-phospho-alpha-D-ribose 1-diphosphate + 2 H(+)
- PncB, Nicotinate phosphoribosyltransferase (COG1488; EC 6.3.4.21): Mame_RS06555 (WP_018065236.1, 434 aa)
  5-phospho-alpha-D-ribose 1-diphosphate + nicotinate + ATP + H2O = nicotinate beta-D-ribonucleotide + ADP + phosphate + diphosphate
- NadD, Nicotinate mononucleotide adenylyltransferase (COG1057; EC 2.7.7.18): Mame_RS08850 (WP_018067792.1, 195 aa)
  nicotinate beta-D-ribonucleotide + ATP + H(+) = deamido-NAD(+) + diphosphate
- NadE, NAD+ synthase (COG0171; EC 6.3.1.5): Mame_RS12090 (WP_018063667.1, 552 aa)
  deamido-NAD(+) + NH4(+) + ATP = AMP + diphosphate + NAD(+) + H(+)
- PncC, Nicotinamide mononucleotide deamidase (COG1546; EC 3.5.1.42): Mame_RS14785 (WP_018063262.1, 164 aa)
  beta-nicotinamide D-ribonucleotide + H2O = nicotinate beta-D-ribonucleotide + NH4(+)
Not found in this genome: NadR (COG1056), NadR3 (COG3172)

Pathway or system: NAD biosynthesis.
